D-tagatose 6-phosphate degradation in Paenibacillus pini JCM 16418

Class: Carbohydrate metabolism. Proteins placed by automatic annotation (unreviewed entries).

Sub-pathway: D-glyceraldehyde 3-phosphate and glycerone phosphate from D-tagatose 6-phosphate
Step 1 of 2: tagatose-6-phosphate kinase (EC 2.7.1.144). Genes: JCM16418_1851 (W7YT61)
  D-tagatofuranose 6-phosphate + ATP = D-tagatofuranose 1,6-bisphosphate + ADP + H(+) [RHEA:12420]
